Organism: Parvibaculum sedimenti. Proteins placed by automatic annotation (unreviewed entries).

Sub-pathway: IMP from 5-formamido-1-(5-phospho-D-ribosyl)imidazole-4-carboxamide
Step 1 of 1: IMP cyclohydrolase (EC 3.5.4.10); phosphoribosylaminoimidazolecarboxamide formyltransferase (EC 2.1.2.3). Genes: purH (F2P47_03330, A0A6N6VLT1)
  IMP + H2O = 5-formamido-1-(5-phospho-D-ribosyl)imidazole-4-carboxamide [RHEA:18445]
  (6R)-10-formyltetrahydrofolate + 5-amino-1-(5-phospho-beta-D-ribosyl)imidazole-4-carboxamide = 5-formamido-1-(5-phospho-D-ribosyl)imidazole-4-carboxamide + (6S)-5,6,7,8-tetrahydrofolate [RHEA:22192]

Sub-pathway: N(1)-(5-phospho-D-ribosyl)glycinamide from 5-phospho-alpha-D-ribose 1-diphosphate
Step 1 of 2: amidophosphoribosyltransferase (EC 2.4.2.14). Genes: purF (F2P47_07985, A0A6N6VHX1)
  5-phospho-beta-D-ribosylamine + L-glutamate + diphosphate = 5-phospho-alpha-D-ribose 1-diphosphate + L-glutamine + H2O [RHEA:14905]
Step 2 of 2: phosphoribosylamine--glycine ligase (EC 6.3.4.13). Genes: purD (F2P47_09885, A0A6N6VGJ1)
  5-phospho-beta-D-ribosylamine + glycine + ATP = N(1)-(5-phospho-beta-D-ribosyl)glycinamide + ADP + phosphate + H(+) [RHEA:17453]

Sub-pathway: N(2)-formyl-N(1)-(5-phospho-D-ribosyl)glycinamide from N(1)-(5-phospho-D-ribosyl)glycinamide (10-formyl THF route)
Step 1 of 1: phosphoribosylglycinamide formyltransferase 1 (EC 2.1.2.2). Genes: purN (F2P47_08175, A0A6N6VNU5)
  N(1)-(5-phospho-beta-D-ribosyl)glycinamide + (6R)-10-formyltetrahydrofolate = N(2)-formyl-N(1)-(5-phospho-beta-D-ribosyl)glycinamide + (6S)-5,6,7,8-tetrahydrofolate + H(+) [RHEA:15053]

Sub-pathway: N(2)-formyl-N(1)-(5-phospho-D-ribosyl)glycinamide from N(1)-(5-phospho-D-ribosyl)glycinamide (formate route)
Step 1 of 1: phosphoribosylglycinamide formyltransferase 2 (EC 6.3.1.21). Genes: purT (F2P47_14300, A0A6N6VJ76)
  N(1)-(5-phospho-beta-D-ribosyl)glycinamide + formate + ATP = N(2)-formyl-N(1)-(5-phospho-beta-D-ribosyl)glycinamide + ADP + phosphate + H(+) [RHEA:24829]

Sub-pathway: 5-amino-1-(5-phospho-D-ribosyl)imidazole from N(2)-formyl-N(1)-(5-phospho-D-ribosyl)glycinamide
Step 1 of 2: phosphoribosylformylglycinamidine synthase (EC 6.3.5.3). Genes: purS (F2P47_13755, A0A6N6VEE3), purL (F2P47_13765, A0A6N6VFQ3)
  N(2)-formyl-N(1)-(5-phospho-beta-D-ribosyl)glycinamide + L-glutamine + ATP + H2O = 2-formamido-N(1)-(5-O-phospho-beta-D-ribosyl)acetamidine + L-glutamate + ADP + phosphate + H(+) [RHEA:17129]
Step 1 of 2: phosphoribosylformylglycinamidine synthase (EC 6.3.5.3); glutaminase (EC 3.5.1.2). Genes: purQ (F2P47_13760, A0A6N6VIG3)
  N(2)-formyl-N(1)-(5-phospho-beta-D-ribosyl)glycinamide + L-glutamine + ATP + H2O = 2-formamido-N(1)-(5-O-phospho-beta-D-ribosyl)acetamidine + L-glutamate + ADP + phosphate + H(+) [RHEA:17129]
  L-glutamine + H2O = L-glutamate + NH4(+) [RHEA:15889]
Step 2 of 2: phosphoribosylformylglycinamidine cyclo-ligase (EC 6.3.3.1). Genes: purM (F2P47_08180, A0A6N6VJV1)
  2-formamido-N(1)-(5-O-phospho-beta-D-ribosyl)acetamidine + ATP = 5-amino-1-(5-phospho-beta-D-ribosyl)imidazole + ADP + phosphate + H(+) [RHEA:23032]

Sub-pathway: 5-amino-1-(5-phospho-D-ribosyl)imidazole-4-carboxylate from 5-amino-1-(5-phospho-D-ribosyl)imidazole (N5-CAIR route)
Step 1 of 2: 5-(carboxyamino)imidazole ribonucleotide synthase (EC 6.3.4.18). Genes: purK (F2P47_06915, A0A6N6VIQ9)
  5-amino-1-(5-phospho-beta-D-ribosyl)imidazole + hydrogencarbonate + ATP = 5-carboxyamino-1-(5-phospho-D-ribosyl)imidazole + ADP + phosphate + 2 H(+) [RHEA:19317]
Step 2 of 2: 5-(carboxyamino)imidazole ribonucleotide mutase (EC 5.4.99.18). Genes: purE (F2P47_06920, A0A6N6VNP5)
  5-carboxyamino-1-(5-phospho-D-ribosyl)imidazole + H(+) = 5-amino-1-(5-phospho-D-ribosyl)imidazole-4-carboxylate [RHEA:13193]

Sub-pathway: 5-amino-1-(5-phospho-D-ribosyl)imidazole-4-carboxamide from 5-amino-1-(5-phospho-D-ribosyl)imidazole-4-carboxylate
Step 1 of 2: phosphoribosylaminoimidazolesuccinocarboxamide synthase (EC 6.3.2.6). Genes: purC (F2P47_13750, A0A6N6VEB5), purC (F2P47_03885, A0A6N6VME6)
  5-amino-1-(5-phospho-D-ribosyl)imidazole-4-carboxylate + L-aspartate + ATP = (2S)-2-[5-amino-1-(5-phospho-beta-D-ribosyl)imidazole-4-carboxamido]succinate + ADP + phosphate + 2 H(+) [RHEA:22628]
Step 2 of 2: adenylosuccinate lyase (EC 4.3.2.2). Genes: F2P47_13725 (A0A6N6VJG3)
  (2S)-2-[5-amino-1-(5-phospho-beta-D-ribosyl)imidazole-4-carboxamido]succinate = 5-amino-1-(5-phospho-beta-D-ribosyl)imidazole-4-carboxamide + fumarate [RHEA:23920]
  N(6)-(1,2-dicarboxyethyl)-AMP = fumarate + AMP [RHEA:16853]

Sub-pathway: formate from 10-formyl-5,6,7,8-tetrahydrofolate
Step 1 of 1: formyltetrahydrofolate deformylase (EC 3.5.1.10). Genes: purU (F2P47_16000, A0A6N6VFH1)
  (6R)-10-formyltetrahydrofolate + H2O = (6S)-5,6,7,8-tetrahydrofolate + formate + H(+) [RHEA:19833]

Pathway: IMP biosynthesis via de novo pathway (purine metabolism) in Parvibaculum sedimenti.
